Betaine biosynthesis via choline pathway in Metarhizium acridum CQMa 102

Class: Amine and polyamine biosynthesis. Proteins placed by automatic annotation (unreviewed entries).

Sub-pathway: betaine aldehyde from choline (monooxygenase route)
Step 1 of 1: choline monooxygenase (EC 1.14.15.7). Genes: MAC_06837 (E9EAD8), MAC_09735 (E9EIN7)
  choline + 2 reduced [2Fe-2S]-[ferredoxin] + O2 + 2 H(+) = betaine aldehyde hydrate + 2 oxidized [2Fe-2S]-[ferredoxin] + H2O [RHEA:17769]
